Carbohydrate metabolism > trehalose metabolism > trehalase
Brachypodium distachyon, MapMan bin assignment (PLAZA 5.0)

Identifier: 3.3.3
Parent bin: Carbohydrate metabolism > trehalose metabolism

Genes assigned to this bin (1):
- LOC100843476 (probable trehalase)
